Organism: Tardibacter chloracetimidivorans. Proteins placed by automatic annotation (unreviewed entries).

Sub-pathway: (S)-malate from isocitrate
Step 2 of 2: malate synthase (EC 2.3.3.9). Genes: glcB (BSL82_17135, A0A1L4A050)
  glyoxylate + acetyl-CoA + H2O = (S)-malate + CoA + H(+) [RHEA:18181]

Pathway: glyoxylate cycle (carbohydrate metabolism) in Tardibacter chloracetimidivorans.
